EMBL GEMs Psychrobacter urativorans R10 10B: Folate Metabolism
Organism: Psychrobacter urativorans R10 10B
9 reactions and 8 genes.
The model file names no subsystems; reactions are grouped by the subsystem or pathway that their identifiers have in BiGG, VMH, KEGG or MetaCyc, so a group may be only a fragment of its pathway.

reaction | equation | compartment | EC | gene rule | PMID
Dihydrofolate reductase | 7,8-Dihydrofolate + NADP+ ⇌ NADPH + Folate | cytosol | - | WP_062534101.1 | -
Glycolaldehyde dehydrogenase | Glycolaldehyde + H2O + NAD+ → Glycolate + 2 H+ + NADH | cytosol | 1.2.1.21 | WP_062536262.1 | -
2-amino-4-hydroxy-6-hydroxymethyldihydropteridine diphosphokinase | ATP + 2 Amino 4 hydroxy 6 hydroxymethyl 7 8 dihydropteridine → AMP + H+ + 2 Amino 4 hydroxy 6 hydroxymethyl 7 8 dihydropteridine diphosphate | cytosol | - | WP_062534552.1 | -
Dihydropteroate synthase | 4-Aminobenzoate + 2 Amino 4 hydroxy 6 hydroxymethyl 7 8 dihydropteridine diphosphate → Dihydropteroate + Diphosphate | cytosol | 2.5.1.15 | WP_062533733.1 | -
Methylenetetrahydrofolate dehydrogenase (NADP) | 5,10-Methylenetetrahydrofolate + NADP+ ⇌ 5,10-Methenyltetrahydrofolate + NADPH | cytosol | 1.5.1.5 | WP_062536388.1 | -
Methenyltetrahydrofolate cyclohydrolase | H2O + 5,10-Methenyltetrahydrofolate ⇌ 10-Formyltetrahydrofolate + H+ | cytosol | 3.5.4.9 | WP_062536388.1 | -
Tetrahydrofolate aminomethyltransferase | H2O + 5,10-Methenyltetrahydrofolate → 5-Formyltetrahydrofolate + H+ | cytosol | 2.1.2.10 | WP_062534937.1 | -
Aminomethyltransferase | 5-Formyltetrahydrofolate + H+ → H2O + 5,10-Methenyltetrahydrofolate | cytosol | 2.1.2.10 | WP_062535453.1 | -
5 10 methylenetetrahydrofolatereductase  NADPH | 2 H+ + 5,10-Methylenetetrahydrofolate + NADPH → 5-Methyltetrahydrofolate + NADP+ | cytosol | 1.5.1.20 | WP_062536304.1 | -

Genes: WP_062534101.1, WP_062533733.1, WP_062535453.1, WP_062536262.1, WP_062534552.1, WP_062536388.1, WP_062536304.1, WP_062534937.1